EMBL GEMs Loktanella tamlensis DSM 26879: Amino acids and related molecules
Organism: Loktanella tamlensis DSM 26879
7 reactions and 5 genes.
The model file names no subsystems; reactions are grouped by the subsystem or pathway that their identifiers have in BiGG, VMH, KEGG or MetaCyc, so a group may be only a fragment of its pathway.

- L-Arginine + H2O => Urea + L Ornithine in the cytosol. Arginase (EC 3.5.3.1), encoded by WP_090198001.1.
- Carbamoyl phosphate + L Ornithine <=> L-Citrulline + H+ + Phosphate in the cytosol. Ornithine carbamoyltransferase (EC 2.1.3.3), encoded by WP_090196084.1.
- (R)-2,3-Dihydroxy-3-methylpentanoate => H2O + R 2 Oxo 3 methylpentanoate in the cytosol. Dihydroxy acid dehydratase  2 3 dihydroxy 3 methylpentanoate, encoded by WP_090201549.1.
- H2O + L-Isoleucine + Nicotinamide adenine dinucleotide <=> H+ + Nicotinamide adenine dinucleotide - reduced + Ammonium + R 2 Oxo 3 methylpentanoate in the cytosol. Isoleucine dehydrogenase (EC 1.4.1.20, 1.4.1.9), no gene assigned.
- L-Glutamate + 3-(Imidazol-4-yl)-2-oxopropyl phosphate => 2-Oxoglutarate + H+ + L-Histidinol phosphate in the cytosol. Histidinol phosphate transaminase (EC 2.6.1.9), encoded by WP_090195968.1.
- Reduced thioredoxin + L Methionine S oxide => H2O + L-Methionine + Oxidized thioredoxin in the cytosol. L methionine S oxide reductase  trdrd (EC 1.8.4.13, 1.8.4.14), encoded by WP_090201121.1.
- Hydrogen peroxide + L-Methionine => H2O + L Methionine S oxide in the cytosol. L methionine S oxide reductase  H2O2, encoded by WP_090201121.1.

Genes: WP_090198001.1, WP_090201549.1, WP_090195968.1, WP_090201121.1, WP_090196084.1